TCA cycle in Streptomyces turgidiscabies Car8
Subsystem of EMBL GEMs Streptomyces turgidiscabies Car8, a genome-scale metabolic model of Streptomyces turgidiscabies Car8. It holds 4 reactions and 5 genes.
The model file names no subsystems; reactions are grouped by the subsystem or pathway that their identifiers have in BiGG, VMH, KEGG or MetaCyc, so a group may be only a fragment of its pathway.

- 2-Oxoglutarate + Coenzyme A + H+ + Oxidized ferredoxin → CO2 + Succinyl-CoA + Reduced ferredoxin in the cytosol. 2-oxoglutarate synthase (rev) (EC 1.2.7.3), no gene assigned.
- ATP + Bicarbonate + Pyruvate → ADP + H+ + Oxaloacetate + Phosphate in the cytosol. Pyruvate carboxylase (EC 6.4.1.1), encoded by dut [WP_006380519_1] or WP_044473272.1.
- Nicotinamide adenine dinucleotide + Dihydrolipoamide → H+ + Nicotinamide adenine dinucleotide - reduced + Lipoamide in the cytosol. Pyruvate dehydrogenase (dihydrolipoamide dehydrogenase) reversible (EC 1.8.1.4), encoded by lpdA [WP_006375019_1] or (PV735_RS03395 [WP_006376456_1] and WP_006376798.1).
- 2-Oxoglutarate + H+ + Lipoamide ⇌ CO2 + S Succinyldihydrolipoamide in the cytosol. Oxoglutarate dehydrogenase (lipoamide) (EC 1.2.4.2), no gene assigned.